Gluconeogenesis in Peribacillus saganii

Class: Carbohydrate biosynthesis. Proteins placed by automatic annotation (unreviewed entries).

Member: glucose-6-phosphate isomerase (EC 5.3.1.9). Genes: pgi (D0469_08325, A0A372LQS0)
  alpha-D-glucose 6-phosphate = beta-D-fructose 6-phosphate [RHEA:11816]
Member: triose-phosphate isomerase (EC 5.3.1.1). Genes: tpiA (D0469_16285, A0A372LKB0)
  D-glyceraldehyde 3-phosphate = dihydroxyacetone phosphate [RHEA:18585]
Member: phosphoenolpyruvate carboxykinase (ATP) (EC 4.1.1.49). Genes: pckA (D0469_11210, A0A372LNW1)
  oxaloacetate + ATP = phosphoenolpyruvate + ADP + CO2 [RHEA:18617]
Member: L-serine ammonia-lyase (EC 4.3.1.17). Genes: sdaAB (D0469_03185, A0A372LS03)
  L-serine = pyruvate + NH4(+) [RHEA:19169]
